Betaine biosynthesis via choline pathway in Pseudomonas palleroniana

Class: Amine and polyamine biosynthesis. Proteins placed by automatic annotation (unreviewed entries).

Sub-pathway: betaine from betaine aldehyde
Step 1 of 1: betaine-aldehyde dehydrogenase (EC 1.2.1.8); choline dehydrogenase (EC 1.1.99.1). Genes: betA (C9383_13670, A0A1H5LGA6)
  betaine aldehyde + NAD(+) + H2O = glycine betaine + NADH + 2 H(+) [RHEA:15305]
  choline + A = betaine aldehyde + AH2 [RHEA:17433]
Step 1 of 1: betaine-aldehyde dehydrogenase (EC 1.2.1.8). Genes: betB (C9383_13665, A0A1H5LGC6)
  betaine aldehyde + NAD(+) + H2O = glycine betaine + NADH + 2 H(+) [RHEA:15305]
  betaine aldehyde + NADP(+) + H2O = glycine betaine + NADPH + 2 H(+) [RHEA:30067]

Not placed at a step:
Other members. Genes: betI (C9383_13660, A0A1H5LHV7)
